NAD Metabolism in Streptococcus suis BM407
Subsystem of EMBL GEMs Streptococcus suis BM407, a genome-scale metabolic model of Streptococcus suis BM407. It holds 3 reactions and 4 genes.
The model file names no subsystems; reactions are grouped by the subsystem or pathway that their identifiers have in BiGG, VMH, KEGG or MetaCyc, so a group may be only a fragment of its pathway.

- ATP + Deamino-NAD+ + L-Glutamine + H2O -> AMP + L-Glutamate + H+ + NAD+ + Diphosphate in the cytosol. Nicotinate-mononucleotide adenylyltransferase (EC 6.3.5.1), encoded by YP_003029698.1.
- H2O + NMN -> Phosphate + N Ribosylnicotinamide C11H15N2O5 in the cytosol. Nicotinamide ribonucleotide phosphohydrolase (EC 3.1.3.5), encoded by YP_003028662.1.
- Phosphate + N Ribosylnicotinamide C11H15N2O5 <-> H+ + Nicotinamide + Alpha-D-Ribose 1-phosphate in the cytosol. Purine nucleoside phosphorylase (EC 2.4.2.1), encoded by YP_003029049.1 or YP_003029050.1.

Genes: YP_003029698.1, YP_003028662.1, YP_003029049.1, YP_003029050.1